Organism: Zea mays CML103
Source: MaizeGDB_E2P2_CML103 E2P2 pathway table (computationally predicted pathway/genome database)

Steps:
1. β-D-fructofuranose 6-phosphate <=> D-mannopyranose 6-phosphate (EC 5.3.1.8)
   enzyme: mannose-6-phosphate isomerase, encoded by Zm00021ab126470, Zm00021ab169190, Zm00021ab233140, Zm00021ab340900
2. D-mannopyranose 6-phosphate => α-D-mannose 1-phosphate (EC 5.4.2.8)
   enzyme: phosphomannomutase, encoded by Zm00021ab066120, Zm00021ab310930, Zm00021ab313740
3. H+ + α-D-mannose 1-phosphate + GTP => GDP-α-D-mannose + diphosphate (EC 2.7.7.13)
   enzyme: mannose-1-phosphate guanylyltransferase, encoded by Zm00021ab007660, Zm00021ab012150, Zm00021ab149340, Zm00021ab373740, Zm00021ab406880
4. GDP-α-D-mannose <=> GDP-β-L-galactose (EC 5.1.3.18)
   enzyme: GDP-mannose 3,5-epimerase, encoded by Zm00021ab048440, Zm00021ab169630
5. GDP-β-L-galactose + phosphate => H+ + GDP + β-L-galactose 1-phosphate (EC 2.7.7.69)
   enzyme: GDP-L-galactose/GDP-D-glucose: hexose 1-phosphate guanylyltransferase, encoded by Zm00021ab145530, Zm00021ab268990
6. β-L-galactose 1-phosphate + H2O => L-galactopyranose + phosphate (EC 3.1.3.93)
   enzyme: L-galactose 1-phosphate phosphatase, encoded by Zm00021ab339090
7. L-galactopyranose + NAD+ => H+ + L-galactono-1,4-lactone + NADH (EC 1.1.1.316)
   enzyme: L-galactose 1-dehydrogenase, encoded by Zm00021ab416450
8. 2 oxidized c-type cytochrome + L-galactono-1,4-lactone => L-ascorbate + 2 reduced c-type cytochrome + 3 H+ (EC 1.3.2.3)
   enzyme: L-galactonolactone dehydrogenase, encoded by Zm00021ab093400, Zm00021ab430460

Genes (20): Zm00021ab126470, Zm00021ab169190, Zm00021ab233140, Zm00021ab340900, Zm00021ab066120, Zm00021ab310930, Zm00021ab313740, Zm00021ab007660, Zm00021ab012150, Zm00021ab149340, Zm00021ab373740, Zm00021ab406880, Zm00021ab048440, Zm00021ab169630, Zm00021ab145530, Zm00021ab268990, Zm00021ab339090, Zm00021ab416450, Zm00021ab093400, Zm00021ab430460

The pathway described above is: L-ascorbate biosynthesis I (L-galactose pathway)

Identifier: PWY-882
Synonyms: vitamin C biosynthesis; ascorbic acid biosynthesis; L-ascorbic acid biosynthesis I; Smirnoff-Wheeler pathway
Pathway class: Ascorbate Biosynthesis
Evidence in the reference record: computational

Summary (from the reference record of this pathway):
Ascorbate (vitamin C) is an important antioxidant and an enzyme cofactor. Higher plants and higher animals (but not humans) can synthesize ascorbate. Plants provide the major dietary vitamin C source for humans. The plant ascorbate biosynthesis pathways have only been recently proposed. They differ from what was found in mammals. About the different routes of ascorbate biosynthesis in plants: The existence of alternative routes in plants and the contribution of each route to ascorbate biosynthesis in vivo have been under debate. Wheeler et al originally proposed a so called linear L-galactose pathway (depicted here) that will require PMI (phosphomannose isomerase), PMM (phosphomannomutase) and VTC1 (GDP-D-mannose pyrophosphorylase) among the others [PMID 9620799]. The failure of detecting PMI activity in many plants in the past has prompted the search for alternative routes and the subsequent proposal of the L-gulose pathway (see L-ascorbate biosynthesis II (plants, L-gulose pathway)) [PMID 12954627], VTC2 cycle (see VTC2 cycle) [PMID 17485667], and extended VTC2 cycle (see extended VTC2 cycle) [PMID 17950389]. However, the recent detection of PMI activity in Arabidopsis, the lower ascorbate contents observed in a PMI silencing line of tobacco, and conversely the higher ascorbate contents obtained in a PMI over-expressing line, and the lower ascorbate levels in the Arabidopsis VTC1 mutants all argue in favor of the linear L-galactose pathway (reviewed in [PMID 18824398]). Another controversial is on VTC2/VTC5. Two activities of VTC2 have been reported, GDP-L-galactose phosphorylase and GDP-L-galactose: hexose-1-P guanylyltransferase. One study suggested the major activity of VTC2 being the guanylyltransferase activity [PMID 17485667], whereas another study suggested phosphorylase being the major activity of VTC2 [PMID 17462988]. The guanylyltransferase activity is critical for the VTC2 cycle and the extended VTC2 cycle. Nonetheless, both activities lead to the formation of L-galactose-1-P, an intermediate in the L-galactose pathway. Arabidopsis double mutants of VTC2/VTC5 are seedling lethal, which can be rescued by supplementation with L-galactose [PMID 17877701]. It demonstrates that the L-galactose pathway is a critical source of ascorbate, at least in Arabidopsis. The extended VTC2 cycle, includes an extra yet unidentified enzyme in comparison with the VTC2 cycle. The putative GDP-D-mannose 2"-epimerase catalyzes the reversible conversion of GDP-D-glucose to GDP-D-mannose. GDP-D-glucose, that can be formed by VTC2, strongly inhibits the GDP-D-mannose 3",5"-epimerase, another enzyme in the VTC2 cycle. Thus, the conversion of the "toxic" GDP-D-glucose by the extended VTC2 cycle puts the pathway in favor over the original VTC2 cycle (reviewed in [PMID 17950389]). In addition, the extended VTC2 cycle can make direct use of D-glucose-1-P which is derived from photosynthesis. The intermediate GDP-sugars in ascorbate biosynthesis are also substrates for cell wall polysaccharides and protein glycosylation. Regulation of ascorbate biosynthesis: Ascorabte biosynthesis is regulated at multiple levels (reviewed in [PMID 18824398]). Jasmonates, which have been shown to increase ascorbate levels in Arabidopsis, were found to induce expression of several genes in the ascorbate biosynthesis pathway, including VTC1, GME (GDP-D-mannose 3",5"-epimerase), and VTC2/VTC5. In addition, VTC2/VTC5, VTC4 (L-galactose-1-P phosphatase), and L-galactono-1,4-lactone dehydrogenase which catalyzes the last step of the L-galactose pathway, were shown regulated by light. The enzyme activity of GME was found under feedback inhibition. Feedback inhibition of VTC2, not at the enzyme activity level, were indicated at the transcriptional level. Experiments with Arabidopsis cell suspension culture indicate that the rate limiting step in ascorbate biosynthesis occurs between D-mannose and L-galactose [PMID 10517845, 16413588]. GME possibly catalyzes the rate limiting step in this pathway [PMID 16413588].
